# Folate biosynthesis - Sodalis ligni
KEGG pathway slig00790
Organism: Sodalis ligni (Prokaryotes > Bacteria > Enterobacteria > Sodalis)
Derived from the reference map by orthology, which does not show that the pathway is active here.
Class: Metabolism > Metabolism of cofactors and vitamins

[Tetrahydrofolate biosynthesis, GTP => THF (module M00126, complete in this genome)]
1) GTP => Formamidopyrimidine nucleoside triphosphate. GTP + H2O <=> Formamidopyrimidine nucleoside triphosphate (R00428, EC 3.5.4.16). Catalysed by GTP cyclohydrolase IA: folE (GTU79_18695).
2) Formamidopyrimidine nucleoside triphosphate => 2,5-Diaminopyrimidine nucleoside triphosphate. Formamidopyrimidine nucleoside triphosphate + H2O <=> 2,5-Diaminopyrimidine nucleoside triphosphate + Formate (R05046, EC 3.5.4.16). Catalysed by GTP cyclohydrolase IA: folE.
3) 2,5-Diaminopyrimidine nucleoside triphosphate <=> 2,5-Diamino-6-(5'-triphosphoryl-3',4'-trihydroxy-2'-oxopentyl)-amino-4-oxopyrimidine (R05048, EC 3.5.4.16). Catalysed by GTP cyclohydrolase IA: folE.
4) 2,5-Diamino-6-(5'-triphosphoryl-3',4'-trihydroxy-2'-oxopentyl)-amino-4-oxopyrimidine => 7,8-Dihydroneopterin 3'-triphosphate. 7,8-Dihydroneopterin 3'-triphosphate + H2O <=> 2,5-Diamino-6-(5'-triphosphoryl-3',4'-trihydroxy-2'-oxopentyl)-amino-4-oxopyrimidine (R04639, EC 3.5.4.16). Catalysed by GTP cyclohydrolase IA: folE.
5) 7,8-Dihydroneopterin 3'-triphosphate => Dihydroneopterin phosphate. 7,8-Dihydroneopterin 3'-triphosphate + H2O <=> Dihydroneopterin phosphate + Diphosphate (R04638, EC 3.6.1.67). Catalysed by dihydroneopterin triphosphate diphosphatase: nudB (GTU79_16225).
6) Dihydroneopterin phosphate => 7,8-Dihydroneopterin. Reaction R04621. No gene is listed for this step.
7) 7,8-Dihydroneopterin => 6-(Hydroxymethyl)-7,8-dihydropterin. 7,8-Dihydroneopterin <=> Glycolaldehyde + 6-(Hydroxymethyl)-7,8-dihydropterin (R03504, EC 4.1.2.25). Catalysed by 7,8-dihydroneopterin aldolase/epimerase/oxygenase: folB (GTU79_03620).
8) 6-(Hydroxymethyl)-7,8-dihydropterin => 6-Hydroxymethyl-7,8-dihydropterin diphosphate. ATP + 6-(Hydroxymethyl)-7,8-dihydropterin <=> AMP + 6-Hydroxymethyl-7,8-dihydropterin diphosphate (R03503, EC 2.7.6.3). Catalysed by 2-amino-4-hydroxy-6-hydroxymethyldihydropteridine diphosphokinase: folK (GTU79_22880).
9) From the product of step 7: 6-(Hydroxymethyl)-7,8-dihydropterin => Dihydropteroate. 6-(Hydroxymethyl)-7,8-dihydropterin + 4-Aminobenzoate <=> Dihydropteroate + H2O (R03066, EC 2.5.1.15). Catalysed by dihydropteroate synthase: folP (GTU79_23735).
10) From the product of step 8: 6-Hydroxymethyl-7,8-dihydropterin diphosphate => Dihydropteroate. 6-Hydroxymethyl-7,8-dihydropterin diphosphate + 4-Aminobenzoate <=> Diphosphate + Dihydropteroate (R03067, EC 2.5.1.15). Catalysed by dihydropteroate synthase: folP.
11) Dihydropteroate => Dihydrofolate. ATP + Dihydropteroate + L-Glutamate <=> ADP + Orthophosphate + Dihydrofolate (R02237, EC 6.3.2.12, 6.3.2.17). Catalysed by dihydrofolate synthase / folylpolyglutamate synthase: folC (GTU79_19235).
12) Dihydrofolate <=> Tetrahydrofolate. Tetrahydrofolate + NAD+ <=> Dihydrofolate + NADH + H+ (R00936, EC 1.5.1.3). Catalysed by dihydrofolate reductase: folA (GTU79_23350); dihydromonapterin reductase / dihydrofolate reductase: folM (GTU79_12070). Alternatively: Tetrahydrofolate + NADP+ <=> Dihydrofolate + NADPH + H+ (R00939, EC 1.5.1.3). Catalysed by dihydrofolate reductase: folA; dihydromonapterin reductase / dihydrofolate reductase: folM.

[PreQ1 biosynthesis, GTP => 7-Aminomethyl-7-deazaguanine (module M00988, complete in this genome)]
1) GTP => Formamidopyrimidine nucleoside triphosphate. Reaction R00428 (folE), as in step 1 of module M00126.
2) Formamidopyrimidine nucleoside triphosphate => 2,5-Diaminopyrimidine nucleoside triphosphate. Reaction R05046 (folE), as in step 2 of module M00126.
3) 2,5-Diaminopyrimidine nucleoside triphosphate => 2,5-Diamino-6-(5'-triphosphoryl-3',4'-trihydroxy-2'-oxopentyl)-amino-4-oxopyrimidine. Reaction R05048 (folE), as in step 3 of module M00126.
4) 2,5-Diamino-6-(5'-triphosphoryl-3',4'-trihydroxy-2'-oxopentyl)-amino-4-oxopyrimidine => 7,8-Dihydroneopterin 3'-triphosphate. Reaction R04639 (folE), as in step 4 of module M00126.
5) 7,8-Dihydroneopterin 3'-triphosphate => 6-Carboxy-5,6,7,8-tetrahydropterin. 7,8-Dihydroneopterin 3'-triphosphate + H2O <=> 6-Carboxy-5,6,7,8-tetrahydropterin + Acetaldehyde + Triphosphate (R09959, EC 4.1.2.50). Catalysed by 6-pyruvoyltetrahydropterin/6-carboxytetrahydropterin synthase: queD (GTU79_22705).
6) 6-Carboxy-5,6,7,8-tetrahydropterin => 7-Carboxy-7-carbaguanine. 6-Carboxy-5,6,7,8-tetrahydropterin <=> 7-Carboxy-7-carbaguanine + Ammonia (R10002, EC 4.3.99.3). Catalysed by 7-carboxy-7-deazaguanine synthase: queE (GTU79_22720).
7) 7-Carboxy-7-carbaguanine => 7-Cyano-7-carbaguanine. 2 ATP + Ammonia + 7-Carboxy-7-carbaguanine <=> 2 AMP + 2 Diphosphate + 7-Cyano-7-carbaguanine (R09978, EC 6.3.4.20). Catalysed by 7-cyano-7-deazaguanine synthase: queC (GTU79_06850).
8) 7-Cyano-7-carbaguanine => 7-Aminomethyl-7-carbaguanine. 7-Aminomethyl-7-carbaguanine + 2 NADP+ <=> 7-Cyano-7-carbaguanine + 2 NADPH + 2 H+ (R07605, EC 1.7.1.13). Catalysed by 7-cyano-7-deazaguanine reductase: queF (GTU79_05050).

[Molybdenum cofactor biosynthesis, GTP => molybdenum cofactor (module M00880, complete in this genome)]
1) GTP => (8S)-3',8-Cyclo-7,8-dihydroguanosine 5'-triphosphate. GTP + S-Adenosyl-L-methionine + Reduced acceptor <=> (8S)-3',8-Cyclo-7,8-dihydroguanosine 5'-triphosphate + 5'-Deoxyadenosine + L-Methionine + Acceptor (R09394, EC 4.1.99.22). Catalysed by GTP 3',8-cyclase: moaA (GTU79_07920).
2) (8S)-3',8-Cyclo-7,8-dihydroguanosine 5'-triphosphate => Precursor Z. (8S)-3',8-Cyclo-7,8-dihydroguanosine 5'-triphosphate + H2O <=> Precursor Z + Diphosphate (R11372, EC 4.6.1.17). Catalysed by cyclic pyranopterin monophosphate synthase: moaC (GTU79_07925).
3) Precursor Z => Molybdopterin. Precursor Z + 2 Thiocarboxy-[sulfur-carrier protein] <=> Molybdopterin + 2 Sulfur-carrier protein (R09395, EC 2.8.1.12). Catalysed by molybdopterin synthase catalytic subunit: moaE (GTU79_07935).
4) Molybdopterin => Adenylated molybdopterin. ATP + Molybdopterin <=> Diphosphate + Adenylated molybdopterin (R09726, EC 2.7.7.75). Catalysed by molybdopterin adenylyltransferase: mog (GTU79_23430).
5) Adenylated molybdopterin => Molybdoenzyme molybdenum cofactor. Adenylated molybdopterin + Molybdate <=> Molybdoenzyme molybdenum cofactor + AMP + H2O (R09735, EC 2.10.1.1). Catalysed by molybdopterin molybdotransferase: moeA (GTU79_08190).

[Further reactions]
  GTP => 2,5-Diamino-6-(5-phospho-D-ribosylamino)pyrimidin-4(3H)-one. GTP + 4 H2O <=> Formate + 2,5-Diamino-6-(5-phospho-D-ribosylamino)pyrimidin-4(3H)-one + 2 Orthophosphate (R00425, EC 3.5.4.25). Catalysed by GTP cyclohydrolase II: ribA (GTU79_15365).
  7,8-Dihydroneopterin 3'-triphosphate => 6-Pyruvoyltetrahydropterin. 7,8-Dihydroneopterin 3'-triphosphate <=> 6-Pyruvoyltetrahydropterin + Triphosphate (R04286, EC 4.2.3.12). Catalysed by 6-pyruvoyltetrahydropterin/6-carboxytetrahydropterin synthase: queD.
  7,8-Dihydroneopterin => 7,8-Dihydroxanthopterin. 7,8-Dihydroneopterin + Oxygen <=> 7,8-Dihydroxanthopterin + Formate + Glycolaldehyde (R11037, EC 1.13.11.81). Catalysed by 7,8-dihydroneopterin aldolase/epimerase/oxygenase: folB.
  7,8-Dihydroneopterin <=> 7,8-Dihydromonapterin (R11073, EC 5.1.99.8). Catalysed by 7,8-dihydroneopterin aldolase/epimerase/oxygenase: folB.
  7,8-Dihydromonapterin => 5,6,7,8-Tetrahydromonapterin. 5,6,7,8-Tetrahydromonapterin + NADP+ <=> 7,8-Dihydromonapterin + NADPH + H+ (R11019, EC 1.5.1.50). Catalysed by dihydromonapterin reductase / dihydrofolate reductase: folM.
  Dihydrofolate <=> Folate. Dihydrofolate + NAD+ <=> Folate + NADH + H+ (R02235, EC 1.5.1.3). Catalysed by dihydrofolate reductase: folA.
  Folate => Tetrahydrofolate. Tetrahydrofolate + 2 NAD+ <=> Folate + 2 NADH + 2 H+ (R00937, EC 1.5.1.3). Catalysed by dihydrofolate reductase: folA.
  Tetrahydrofolate <=> THF-L-glutamate. ATP + Tetrahydrofolate + L-Glutamate <=> ADP + Orthophosphate + THF-L-glutamate (R00942, EC 6.3.2.17). Catalysed by dihydrofolate synthase / folylpolyglutamate synthase: folC.
  Folate => Tetrahydrofolate. Tetrahydrofolate + 2 NADP+ <=> Folate + 2 NADPH + 2 H+ (R00940, EC 1.5.1.3). Catalysed by dihydrofolate reductase: folA.
  Dihydrofolate <=> Folate. Dihydrofolate + NADP+ <=> Folate + NADPH + H+ (R02236, EC 1.5.1.3). Catalysed by dihydrofolate reductase: folA.
  7,8-Dihydrobiopterin => Tetrahydrobiopterin. Tetrahydrobiopterin + NADP+ <=> 7,8-Dihydrobiopterin + NADPH + H+ (R11765, EC 1.5.1.3). Catalysed by dihydrofolate reductase: folA.
  Molybdoenzyme molybdenum cofactor => Guanylyl molybdenum cofactor. Molybdoenzyme molybdenum cofactor + GTP <=> Guanylyl molybdenum cofactor + Diphosphate (R11581, EC 2.7.7.77). Catalysed by molybdenum cofactor guanylyltransferase: mobA (GTU79_29465).
  Molybdoenzyme molybdenum cofactor => Cytidylyl molybdenum cofactor. Molybdoenzyme molybdenum cofactor + CTP <=> Cytidylyl molybdenum cofactor + Diphosphate (R11582, EC 2.7.7.76). Catalysed by molybdenum cofactor cytidylyltransferase: GTU79_12725.
  Chorismate => 4-Amino-4-deoxychorismate. Chorismate + L-Glutamine <=> 4-Amino-4-deoxychorismate + L-Glutamate (R01716, EC 2.6.1.85). Catalysed by para-aminobenzoate synthetase component II: GTU79_02380; para-aminobenzoate synthetase component I: pabB (GTU79_15905).
  4-Amino-4-deoxychorismate => 4-Aminobenzoate. 4-Amino-4-deoxychorismate <=> 4-Aminobenzoate + Pyruvate (R05553, EC 4.1.3.38). Catalysed by 4-amino-4-deoxychorismate lyase: pabC (GTU79_09240).
  THF-polyglutamate <=> THF-polyglutamate. ATP + THF-polyglutamate(n) + L-Glutamate <=> ADP + Orthophosphate + THF-polyglutamate(n+1) (R04241, EC 6.3.2.17). Catalysed by dihydrofolate synthase / folylpolyglutamate synthase: folC.

[Compounds on the reference map, across all species]
GTP; Tetrahydrofolate; 5-Phospho-alpha-D-ribose 1-diphosphate; 4-Hydroxybenzoate; Chorismate; Glycolaldehyde; Dihydrobiopterin; Tetrahydrobiopterin; Dihydrofolate; Folate; 4-Aminobenzoate; Sepiapterin; Dihydropteroate; 5,6,7,8-Tetrahydromethanopterin; 6-(Hydroxymethyl)-7,8-dihydropterin; 2,5-Diamino-6-(5-phospho-D-ribosylamino)pyrimidin-4(3H)-one; Pyrimidodiazepine; 7,8-Dihydrobiopterin; THF-polyglutamate; 6-Pyruvoyltetrahydropterin; 6-Lactoyl-5,6,7,8-tetrahydropterin; 6-Hydroxymethyl-7,8-dihydropterin diphosphate; 7,8-Dihydroneopterin; 7,8-Dihydroneopterin 3'-triphosphate; Formamidopyrimidine nucleoside triphosphate; 2,5-Diaminopyrimidine nucleoside triphosphate; Molybdopterin; Dihydroneopterin phosphate; Neopterin; 7,8-Dihydromethanopterin; 2,5-Diamino-6-(5'-triphosphoryl-3',4'-trihydroxy-2'-oxopentyl)-amino-4-oxopyrimidine; Biopterin; THF-L-glutamate; 4-Amino-4-deoxychorismate; 4a-Hydroxytetrahydrobiopterin; 7-Cyano-7-carbaguanine; 7-Aminomethyl-7-carbaguanine; Molybdoenzyme molybdenum cofactor; Precursor Z; Tetrahydrosarcinapterin; Adenylated molybdopterin; Guanylyl molybdenum cofactor; 6-Carboxy-5,6,7,8-tetrahydropterin; 7-Carboxy-7-carbaguanine; L-threo-Tetrahydrobiopterin; 4-(beta-D-Ribofuranosyl)aniline 5'-phosphate; N-[(7,8-Dihydropterin-6-yl)methyl]-4-(beta-D-ribofuranosyl)aniline 5'-phosphate; 7,8-Dihydroneopterin 2'-phosphate; 7,8-Dihydroneopterin 2',3'-cyclic phosphate; 5,6,7,8-Tetrahydromonapterin; 7,8-Dihydromonapterin; 7,8-Dihydroxanthopterin; 7,8-Dihydromonapterin 3'-triphosphate; 4-(beta-D-Ribofuranosyl)phenol 5'-phosphate; (8S)-3',8-Cyclo-7,8-dihydroguanosine 5'-triphosphate; Cytidylyl molybdenum cofactor; Thio-molybdenum cofactor; 6-(1'-Hydroxy-2'-oxopropyl)-tetrahydropterin

[Modules complete in this genome]
  Tetrahydrofolate biosynthesis, GTP => THF (M00126)
  Molybdenum cofactor biosynthesis, GTP => molybdenum cofactor (M00880)
  PreQ1 biosynthesis, GTP => 7-Aminomethyl-7-deazaguanine (M00988)

[Related pathways]
  Purine metabolism; Benzoate degradation; Phenylalanine, tyrosine and tryptophan biosynthesis; One carbon pool by folate; Methane metabolism
